Streptomycin biosynthesis - Leisingera methylohalidivorans
KEGG pathway lmd00521
Organism: Leisingera methylohalidivorans (Prokaryotes > Bacteria > Alphaproteobacteria > Leisingera)
Projected from a reference pathway through KEGG orthologs, so not all of it need apply to this organism.
Class: Metabolism > Biosynthesis of other secondary metabolites

Streptomycin is an aminocyclitol-aminoglycoside antibiotic produced by Streptomyces griseus. Streptomycin consists of aminocyclitol (streptidine), 6-deoxyhexose (streptose), and N-methyl-L-glucosamine moieties, which are formed by independent biosynthetic pathways. All of the moieties are derived from D-glucose. The streptidine moiety is synthesized via myo-inositol, which is then oxidized at C-1 and transaminated to give scyllo-inosamine. After phosphorylation, the compound is transamidinated by arginine. The same procedure is repeated at the C-3 position. The streptose moiety is made from D-glucose via a dTDP-glucose pathway. The exact biosynthetic route for the N-methyl-L-glucosamine moiety is unknown, though the biosynthetic gene cluster have been proposed.

dTDP-L-Rha biosynthesis, Glc-1P => dTDP-L-Rha (module M00793, complete in this genome)
1) D-Glucose 1-phosphate => dTDP-glucose. dTTP + D-Glucose 1-phosphate <=> Diphosphate + dTDP-glucose (R02328, EC 2.7.7.24). Catalysed by glucose-1-phosphate thymidylyltransferase: METH_17835.
2) dTDP-glucose => dTDP-4-oxo-6-deoxy-D-glucose. dTDP-glucose <=> dTDP-4-oxo-6-deoxy-D-glucose + H2O (R06513, EC 4.2.1.46). Catalysed by dTDP-glucose 4,6-dehydratase: METH_17825.
3) dTDP-4-oxo-6-deoxy-D-glucose <=> dTDP-4-dehydro-beta-L-rhamnose (R06514, EC 5.1.3.13). Catalysed by dTDP-4-dehydrorhamnose 3,5-epimerase: METH_17820.
4) dTDP-4-dehydro-beta-L-rhamnose => dTDP-L-rhamnose. dTDP-L-rhamnose + NADP+ <=> dTDP-4-dehydro-beta-L-rhamnose + NADPH + H+ (R02777, EC 1.1.1.133). Catalysed by dTDP-4-dehydrorhamnose reductase: METH_17830.

Further reactions
- D-Glucose 1-phosphate <=> D-Glucose 6-phosphate (R08639, EC 5.4.2.2). Catalysed by phosphomannomutase / phosphoglucomutase: METH_05200.
- 1D-myo-Inositol 3-phosphate => myo-Inositol. 1D-myo-Inositol 3-phosphate + H2O <=> myo-Inositol + Orthophosphate (R01187, EC 3.1.3.25). Catalysed by myo-inositol-1(or 4)-monophosphatase: METH_06630, METH_19320.
- D-Glucose => D-Glucose 6-phosphate. ATP + D-Glucose <=> ADP + D-Glucose 6-phosphate (R00299, EC 2.7.1.2). Catalysed by glucokinase: METH_14100.

Compounds on the reference map, across all species
D-Glucose; D-Glucose 6-phosphate; D-Glucose 1-phosphate; myo-Inositol; Streptomycin; dTDP-4-dehydro-beta-L-rhamnose; 2,4,6/3,5-Pentahydroxycyclohexanone; dTDP-glucose; Streptidine 6-phosphate; Streptomycin 6-phosphate; 1-Amino-1-deoxy-scyllo-inositol; Dihydrostreptomycin 6-phosphate; 1-Amino-1-deoxy-scyllo-inositol 4-phosphate; 1-Guanidino-1-deoxy-scyllo-inositol 4-phosphate; 1D-1-Guanidino-3-amino-1,3-dideoxy-scyllo-inositol; dTDP-L-rhamnose; dTDP-L-dihydrostreptose; 1D-myo-Inositol 3-phosphate; 1-Guanidino-1-deoxy-scyllo-inositol; 1D-1-Guanidino-1-deoxy-3-dehydro-scyllo-inositol; O-(1->4)-alpha-L-Dihydrostreptosyl-streptidine 6-phosphate; NDP-N-methyl-L-glucosamine; N1-Amidinostreptamine 6-phosphate; dTDP-4-oxo-6-deoxy-D-glucose

Modules complete in this genome
- dTDP-L-Rha biosynthesis, Glc-1P => dTDP-L-Rha (M00793)

Drugs
- Streptomycin (INN)

Related pathways
- Polyketide sugar unit biosynthesis
